Valine, leucine and isoleucine degradation in Phycicoccus cremeus CGMCC 1 6963
Subsystem of EMBL GEMs Phycicoccus cremeus CGMCC 1 6963, a genome-scale metabolic model of Phycicoccus cremeus CGMCC 1 6963. It holds 5 reactions and 4 genes.
The model file names no subsystems; reactions are grouped by the subsystem or pathway that their identifiers have in BiGG, VMH, KEGG or MetaCyc, so a group may be only a fragment of its pathway.

reaction | equation | compartment | EC | gene rule | PMID
ECOAH12: 3-hydroxyacyl-CoA dehydratase (3-hydroxyisobutyryl-CoA) (mitochondria) | H2O + 2-Methylprop-2-enoyl-CoA => (S)-3-Hydroxyisobutyryl-CoA | cytosol | 4.2.1.17 | - | -
ECOAH9ir: 2 Methylprop 2 enoyl CoA  2 Methylbut 2 enoyl CoA | H2O + Trans-2-Methylbut-2-enoyl-CoA <=> (S)-3-Hydroxy-2-methylbutyryl-CoA | cytosol | 4.2.1.17 | WP_091760363.1 or WP_091761458.1 | -
HACD9: 3 hydroxyacyl CoA dehydrogenase  2 Methylacetoacetyl CoA | NAD+ + (S)-3-Hydroxy-2-methylbutyryl-CoA <=> H+ + NADH + 2-Methyl-3-acetoacetyl-CoA | cytosol | 1.1.1.35 | - | -
MACCOAT: 2-Methylacetyl-CoA thiolase | CoA + 2-Methyl-3-acetoacetyl-CoA => Acetyl-CoA + Propanoyl-CoA | cytosol | 2.3.1.9 | WP_091762248.1 or WP_091763188.1 | -
OIVD3: 2-oxoisovalerate dehydrogenase (acylating; 3-methyl-2-oxopentanoate) | (S)-3-Methyl-2-oxopentanoate + CoA + NAD+ => CO2 + NADH + 2-Methylbutanoyl-CoA | cytosol | 1.2.1.25 | - | -